Organism: Oceanobacillus bengalensis. Proteins placed by automatic annotation (unreviewed entries).

Sub-pathway: xanthine from guanine
Step 1 of 1: guanine deaminase (EC 3.5.4.3). Genes: guaD (D8M05_04310, A0A494Z543)
  guanine + H2O + H(+) = xanthine + NH4(+) [RHEA:14665]

Pathway: guanine degradation (purine metabolism) in Oceanobacillus bengalensis.
